One subsystem of EMBL GEMs Syntrophaceticus schinkii Sp3, a genome-scale metabolic model of Syntrophaceticus schinkii Sp3: 5 reactions and 5 genes.
The model file names no subsystems; reactions are grouped by the subsystem or pathway that their identifiers have in BiGG, VMH, KEGG or MetaCyc, so a group may be only a fragment of its pathway.

1. Alanine racemase, EC 5.1.1.1
   L-Alanine <=> D-Alanine  (cytosol)
   Genes: WP_044666213.1 or WP_052835644.1

2. L-alanine transaminase, EC 2.6.1.2
   2-Oxoglutarate + L-Alanine <=> L-Glutamate + Pyruvate  (cytosol)
   Genes: WP_044665681.1

3. E L-alanine-alpha-keto acid aminotransferase, EC 2.6.1.12
   L-Alanine + Oxaloacetate <=> L-Aspartate + Pyruvate  (cytosol)
   Genes: WP_044665282.1

4. Asparagine synthase (glutamine-hydrolysing), EC 6.3.5.4
   L-Aspartate + ATP + L-Glutamine + H2O => AMP + L-Asparagine + L-Glutamate + H+ + Diphosphate  (cytosol)

5. L-aspartate oxidase, EC 1.4.3.2
   L-Aspartate + H2O + O2 => Hydrogen peroxide + Ammonium + Oxaloacetate  (cytosol)
   Genes: WP_044664731.1

Genes: WP_044666213.1, WP_052835644.1, WP_044665681.1, WP_044664731.1, WP_044665282.1

Subsystem: Alanine and Aspartate Metabolism